A KEGG organism pathway
Organism: Macrococcus brunensis (Prokaryotes > Bacteria > Bacilli > Macrococcus)
Projected from a reference pathway through KEGG orthologs, so not all of it need apply to this organism.

Reactions
- 3-Methyl-2-oxobutanoic acid => L-Valine. L-Valine + 2-Oxoglutarate <=> 3-Methyl-2-oxobutanoic acid + L-Glutamate (R01214, EC 2.6.1.42). Catalysed by branched-chain amino acid aminotransferase: MGG13_10460.
- (S)-3-Methyl-2-oxopentanoic acid => L-Isoleucine. L-Isoleucine + 2-Oxoglutarate <=> (S)-3-Methyl-2-oxopentanoic acid + L-Glutamate (R02199, EC 2.6.1.42). Catalysed by branched-chain amino acid aminotransferase: MGG13_10460.
- L-Threonine => 2-Oxobutanoate. L-Threonine <=> 2-Oxobutanoate + Ammonia (R00996, EC 4.3.1.19). Catalysed by threonine dehydratase: tdcB (MGG13_01635).
- 3-Methyl-2-oxobutanoic acid => L-Valine. L-Valine + H2O + NAD+ <=> 3-Methyl-2-oxobutanoic acid + Ammonia + NADH + H+ (R01434, EC 1.4.1.9). Catalysed by leucine dehydrogenase: MGG13_06685.
- (S)-3-Methyl-2-oxopentanoic acid => L-Isoleucine. L-Isoleucine + NAD+ + H2O <=> (S)-3-Methyl-2-oxopentanoic acid + Ammonia + NADH + H+ (R02196, EC 1.4.1.9). Catalysed by leucine dehydrogenase: MGG13_06685.
- L-Leucine <=> 4-Methyl-2-oxopentanoate. L-Leucine + H2O + NAD+ <=> 4-Methyl-2-oxopentanoate + Ammonia + NADH + H+ (R01088, EC 1.4.1.9). Catalysed by leucine dehydrogenase: MGG13_06685.
- L-Leucine <=> 4-Methyl-2-oxopentanoate. L-Leucine + 2-Oxoglutarate <=> 4-Methyl-2-oxopentanoate + L-Glutamate (R01090, EC 2.6.1.42). Catalysed by branched-chain amino acid aminotransferase: MGG13_10460.

This pathway is Valine, leucine and isoleucine biosynthesis - Macrococcus brunensis.
KEGG pathway mbru00290
Class: Metabolism > Amino acid metabolism
